EMBL GEMs Pseudomonas pachastrellae JCM 12285: Pentose phosphate pathway
Organism: Pseudomonas pachastrellae JCM 12285
11 reactions and 9 genes.
The model file names no subsystems; reactions are grouped by the subsystem or pathway that their identifiers have in BiGG, VMH, KEGG or MetaCyc, so a group may be only a fragment of its pathway.

1. Glucose 6-phosphate dehydrogenase (G6PDH2r), EC 1.1.1.49
   D-Glucose 6-phosphate + Nicotinamide adenine dinucleotide phosphate ⇌ 6-phospho-D-glucono-1,5-lactone + H+ + Nicotinamide adenine dinucleotide phosphate - reduced  (cytosol)
   Genes: WP_090475107.1

2. 6-phosphogluconolactonase (PGL), EC 3.1.1.31
   6-phospho-D-glucono-1,5-lactone + H2O → 6-Phospho-D-gluconate + H+  (cytosol)
   Genes: WP_083726920.1

3. 6-phosphogluconate dehydratase (EDD), EC 4.2.1.12
   6-Phospho-D-gluconate → 2-Dehydro-3-deoxy-D-gluconate 6-phosphate + H2O  (cytosol)
   Genes: edd [WP_083726918_1]

4. 2-dehydro-3-deoxy-phosphogluconate aldolase (EDA), EC 4.1.2.55
   2-Dehydro-3-deoxy-D-gluconate 6-phosphate → Glyceraldehyde 3-phosphate + Pyruvate  (cytosol)
   Genes: eda [WP_083726922_1]

5. Transaldolase (TALA), EC 2.2.1.2
   Glyceraldehyde 3-phosphate + Sedoheptulose 7-phosphate ⇌ D-Erythrose 4-phosphate + D-Fructose 6-phosphate  (cytosol)
   Genes: tal [WP_083724127_1]

6. Transketolase (TKT2), EC 2.2.1.1
   D-Erythrose 4-phosphate + D-Xylulose 5-phosphate ⇌ D-Fructose 6-phosphate + Glyceraldehyde 3-phosphate  (cytosol)
   Genes: tkt [WP_083725729_1]

7. Transketolase (TKT1), EC 2.2.1.1
   Alpha-D-Ribose 5-phosphate + D-Xylulose 5-phosphate ⇌ Glyceraldehyde 3-phosphate + Sedoheptulose 7-phosphate  (cytosol)
   Genes: tkt [WP_083725729_1]

8. Glucose 6 phosphate isomerase (G6PI), EC 5.3.1.9
   D-Glucose 6-phosphate ⇌ Beta D glucose 6 phosphate  (cytosol)
   Genes: pgi [WP_083727237_1]

9. Beta-D-Glucose-6-phosphate NADP+ 1-oxoreductase (G6PBDH), EC 1.1.1.49
   Nicotinamide adenine dinucleotide phosphate + Beta D glucose 6 phosphate → 6-phospho-D-glucono-1,5-lactone + H+ + Nicotinamide adenine dinucleotide phosphate - reduced  (cytosol)
   Genes: WP_090475107.1

10. Ribose-5-phosphate isomerase (RPI), EC 5.3.1.6
   Alpha-D-Ribose 5-phosphate ⇌ D-Ribulose 5-phosphate  (cytosol)
   Genes: rpiA [WP_083728407_1]

11. Ribulose 5-phosphate 3-epimerase (RPE), EC 5.1.3.1
   D-Ribulose 5-phosphate ⇌ D-Xylulose 5-phosphate  (cytosol)
   Genes: rpe [WP_083725767_1]

Genes: eda, edd, WP_090475107.1, pgi, WP_083726920.1, rpe, rpiA, tal, tkt